Organism: Digitaria exilis
Source: MapMan bin assignment (PLAZA 5.0)

De novo biosynthesis (30):
Dexi1A01G0024800, Dexi3A01G0015930, Dexi3A01G0032190, Dexi3B01G0016240, Dexi3B01G0033660, Dexi4A01G0007090, Dexi4B01G0007410, Dexi5A01G0001770, Dexi5A01G0020340, Dexi5A01G0022030, Dexi5A01G0026820, Dexi5A01G0038950, Dexi5A01G0038970, Dexi5B01G0001810, Dexi5B01G0020500, Dexi5B01G0022130, Dexi5B01G0027050, Dexi5B01G0038690, Dexi5B01G0038700, Dexi6A01G0009440, Dexi6A01G0013260, Dexi6B01G0008190, Dexi6B01G0011380, Dexi7A01G0022960, Dexi7B01G0023690,
DexiUA01G0008920, DexiUA01G0017300, DexiUA01G0021530, DexiUA01G0023970, DexiUA01G0023980

Salvage pathway (10):
Dexi3A01G0022020, Dexi3B01G0038460, Dexi2A01G0022520, DexiUA01G0026060, Dexi6A01G0019250, Dexi3B01G0022720, Dexi3A01G0036620, Dexi2B01G0021050, DexiUA01G0017430, Dexi6B01G0018260

Phosphotransfers (10):
Dexi1A01G0027540, Dexi1B01G0027950, Dexi4A01G0000590, Dexi4A01G0003060, Dexi4B01G0000690, Dexi4B01G0003280, Dexi6A01G0010510, Dexi6A01G0015750, Dexi6B01G0015560, Dexi7B01G0000410

Catabolism (18):
Dexi1A01G0026760, Dexi1B01G0025600, Dexi2A01G0026800, Dexi2B01G0025450, Dexi3A01G0021100, Dexi3A01G0026260, Dexi3B01G0021670, Dexi3B01G0026960, Dexi5A01G0027800, Dexi5A01G0030140, Dexi5B01G0027990, Dexi5B01G0030470, Dexi9A01G0015080, Dexi9A01G0036430, Dexi9A01G0045720, Dexi9B01G0013430, Dexi9B01G0035110, Dexi9B01G0044980

MapMan bin: Nucleotide metabolism > pyrimidines
Identifier: 6.2
Parent bin: Nucleotide metabolism
Child terms with annotated genes: Nucleotide metabolism > pyrimidines > de novo biosynthesis (30); Nucleotide metabolism > pyrimidines > salvage pathway (10); Nucleotide metabolism > pyrimidines > phosphotransfers (10); Nucleotide metabolism > pyrimidines > catabolism (18)
